Fatty acid biosynthesis in Theileria annulata

Class: Lipid metabolism. Proteins placed by automatic annotation (unreviewed entries).

Member: glutamine--tRNA ligase (EC 6.1.1.18). Genes: TA12530 (Q4UE24)
  tRNA(Gln) + L-glutamine + ATP = L-glutaminyl-tRNA(Gln) + AMP + diphosphate [RHEA:20121]
